Beta-ketoadipate pathway in Amycolatopsis alkalitolerans

Class: Aromatic compound metabolism. Proteins placed by automatic annotation (unreviewed entries).

Sub-pathway: 5-oxo-4,5-dihydro-2-furylacetate from catechol
Step 3 of 3: muconolactone Delta-isomerase (EC 5.3.3.4). Genes: catC (FG385_16175, A0A5C4M2E9)
  (S)-muconolactone = (4,5-dihydro-5-oxofuran-2-yl)-acetate [RHEA:12348]
